Galactose metabolism in Cloacibacterium normanense

Class: Carbohydrate metabolism. Proteins placed by automatic annotation (unreviewed entries).

Member: UDP-glucose 4-epimerase (EC 5.1.3.2). Genes: galE (BHF72_2181, A0A1E5UEG8)
  UDP-alpha-D-glucose = UDP-alpha-D-galactose [RHEA:22168]
